Organism: Catharanthus roseus
Source: CroseusCyc enzyme list, placed on PMN pathways by enzyme name (computationally predicted pathway/genome database)

Reaction steps:
1. a CDP-diacylglycerol + myo-inositol => a 1-phosphatidyl-1D-myo-inositol + CMP + H+ (EC 2.7.8.11)
   enzyme: phosphatidylinositol synthase, encoded by CRO_137638
2. a 1-phosphatidyl-1D-myo-inositol + ATP => a 1-phosphatidyl-1D-myo-inositol 4-phosphate + ADP + H+ (EC 2.7.1.67)
   enzyme: phosphatidylinositol 4-kinase, encoded by CRO_112275, CRO_103053, CRO_130484, CRO_110778, CRO_125607, CRO_113375, CRO_101489, CRO_130143
3. a 1-phosphatidyl-1D-myo-inositol 4-phosphate + ATP => a 1-phosphatidyl-1D-myo-inositol 4,5-bisphosphate + ADP + H+ (EC 2.7.1.68)
   enzyme: phosphatidylinositol 4 phosphate 5 kinase, encoded by CRO_140461, CRO_131811, CRO_110408, CRO_128879, CRO_123600, CRO_100994, CRO_122456, CRO_106194, CRO_134703
4. a 1-phosphatidyl-1D-myo-inositol 5-phosphate + ATP => a 1-phosphatidyl-1D-myo-inositol 4,5-bisphosphate + ADP + H+ (EC 2.7.1.149)
   no enzyme is linked to this step in the database
5. a 1-phosphatidyl-1D-myo-inositol 4,5-bisphosphate + H2O => a 1,2-diacyl-sn-glycerol + D-myo-inositol (1,4,5)-trisphosphate + H+ (EC 3.1.4.11)
   enzyme: 1-phosphatidylinositol-4,5-bisphosphate phosphodiesterase, encoded by CRO_140578, CRO_113540, CRO_131784
   follows step 3

Genes (21): CRO_137638, CRO_112275, CRO_103053, CRO_130484, CRO_110778, CRO_125607, CRO_113375, CRO_101489, CRO_130143, CRO_140461, CRO_131811, CRO_110408, CRO_128879, CRO_123600, CRO_100994, CRO_122456, CRO_106194, CRO_134703, CRO_140578, CRO_113540, CRO_131784

The pathway described above is: D-myo-inositol (1,4,5)-trisphosphate biosynthesis

Identifier: PWY-6351
Synonyms: IP3 biosynthesis
Pathway class: Cyclitol Biosynthesis
Linked pathways: D-myo-inositol (1,4,5)-trisphosphate -> D-myo-inositol (1,3,4)-trisphosphate biosynthesis; myo-inositol -> myo-inositol biosynthesis
Evidence in the reference record: computational

Summary (from the reference record of this pathway):
General Background myo-Inositol-containing phospholipids play an important role in the control of cellular functions within eukaryotic cells, being part of the intracellular signal transductions pathways from various regulators, including hormones, neurotransmitters, growth factors, and serum [PMID 164246]. When these regulators interact with their receptors in cell membranes, they induce the hydrolysis of certain phosphoinositides to produce second messenger molecules. A particularly important reaction is the cleavage of 1-phosphatidyl-1D-myo-inositol 4,5-bisphosphate, which produces two important secondary messaengers. One of the cleavage products, D-myo-inositol (1,4,5)-trisphosphate, mobilizes Ca2+ ions from intracellular vesicular stores [PMID 6605482, 6146314] while the other product, 1,2-diacyl-sn-glycerol, activates protein kinase C [PMID 438153, 6232463], resulting in a variety of biochemical and pharmacological responses. The second messengers derived from inositol phospholipids are crucial for initiation of cellular activation, proliferation, differentiation and apoptosis. Variability in the sensitivity of individual receptors to D-myo-inositol (1,4,5)-trisphosphate is a key factor that determines whether transient fluxes of Ca2+ release are destined to remain a localized phenomenon, or instead are recruited to produce calcium waves that sweep across the cell. About This Pathway Phosphatidylinositol is synthesized from CDP-diacylglycerol and myo-inositol by phosphatidylinositol synthase. This compound can be phosphorylated by several kinases. In this pathway, it is converted by phosphatidylinositol 4-kinase enzymes to phosphatidylinositol 4-phosphate, which is phosphorylated again by phosphatidylinositol-4-phosphate 5-kinases to form phosphatidylinositol 4,5-bisphosphate. Even though it has been shown that phosphatidylinositol 4,5-bisphosphate is also synthesized from phosphatidylinositol 5-phosphate [PMID 9367159], it is generally accepted that the majority of the phosphatidylinositol 4,5-bisphosphate in mammalian cells comes from phosphatidylinositol 4-phosphate phosphorylation [PMID 12897244]. The last step in this pathway, which is the most important, is catalyzed by phospholipase C enzymes. These enzymes, acting in response to receptor activation, cleave phosphatidylinositol-4,5-bisphosphate to 1,2-diacylglycerol (DAG) and D-myo-inositol (1,4,5)-trisphosphate (IP3). This signal transduction pathway is common to all eukaryotes, and these enzymes are found from yeast to mammals [PMID 4301226]. However, while yeast only have one or two isoform for each enzyme, mammals have very many isoforms (not all of which are presented here) that are expressed in different tissues and under different circumstances. The presence of so many isoforms enables the transducton of multiple signals without interference in complex networks of signaling cascades that are not yet well understood [PMID 18341203]. For example, humans have at least four isoforms of phosphatidylinositol 4-kinase, four isoforms of phosphatidylinositol-4-phosphate 5-kinase, and eleven isoforms of phospholipase C enzymes that belong to at least six distinct classes [PMID 11395409, 12117804, 17895620].
